Organism: Oryza alta
Source: MapMan bin assignment (PLAZA 5.0)

Unwinding factor (3):
GWHGAZTO016544, GWHGAZTO089118, GWHGAZTO073502

Unwinding factor (4):
GWHGAZTO030119, GWHGAZTO019336, GWHGAZTO070964, GWHGAZTO079803

EIF4F unwinding complex (4):
GWHGAZTO007145, GWHGAZTO044505, GWHGAZTO059451, GWHGAZTO092007

EIF-iso4F unwinding complex (4):
GWHGAZTO019473 GWHGAZTO030298 GWHGAZTO071112 GWHGAZTO079984

Poly-A-tail binding factor (10):
GWHGAZTO030351, GWHGAZTO049940, GWHGAZTO039475, GWHGAZTO001802, GWHGAZTO080039, GWHGAZTO047814, GWHGAZTO094441, GWHGAZTO096524, GWHGAZTO023365, GWHGAZTO088169

RNA-cap-binding factor (2):
GWHGAZTO001640, GWHGAZTO023216

MapMan bin: Protein biosynthesis > translation initiation > mRNA loading
Identifier: 17.4.2
Parent bin: Protein biosynthesis > translation initiation
Child terms with annotated genes: Protein biosynthesis > translation initiation > mRNA loading > mRNA unwinding factor (eIF4A) (3); Protein biosynthesis > translation initiation > mRNA loading > mRNA unwinding factor (eIF4B) (4); Protein biosynthesis > translation initiation > mRNA loading > eIF4F mRNA unwinding complex (4); Protein biosynthesis > translation initiation > mRNA loading > eIF-iso4F unwinding complex (4); Protein biosynthesis > translation initiation > mRNA loading > mRNA poly-A-tail binding factor (PABP) (10); Protein biosynthesis > translation initiation > mRNA loading > RNA-cap-binding factor (4EHP) (2)
